Solute transport > carrier-mediated transport > MFS superfamily > SP family > monosaccharide transporter (AZT)
Triticum dicoccoides, MapMan bin assignment (PLAZA 5.0)

Identifier: 24.2.2.1.4
Parent bin: Solute transport > carrier-mediated transport > MFS superfamily > SP family

Genes assigned to this bin (9):
- LOC119323548 (monosaccharide-sensing protein 2-like)
- LOC119294063 (monosaccharide-sensing protein 2-like)
- TRIDC5AG069770
- LOC119332606 (monosaccharide-sensing protein 2-like)
- LOC119338160 (monosaccharide-sensing protein 2-like)
- LOC119274322 (monosaccharide-sensing protein 2-like)
- LOC119326360 (monosaccharide-sensing protein 2-like)
- TRIDC6AG061690
- LOC119316715 (monosaccharide-sensing protein 2-like)
